Pathway: Teichoic acid biosynthesis - Staphylococcus hsinchuensis
KEGG pathway shsi00552
Organism: Staphylococcus hsinchuensis (Prokaryotes > Bacteria > Bacilli > Staphylococcus)
Derived from the reference map by orthology, which does not show that the pathway is active here.
Only part of this genome's gene assignments is listed here.
Class: Metabolism > Glycan biosynthesis and metabolism

[Reactions]
* di-trans,poly-cis-Undecaprenyl diphosphate => di-trans,poly-cis-Undecaprenyl phosphate. di-trans,poly-cis-Undecaprenyl diphosphate + H2O <=> di-trans,poly-cis-Undecaprenyl phosphate + Orthophosphate (R05627, EC 3.6.1.27). Catalysed by undecaprenyl-diphosphatase: QQM35_05085.
* N-Acetyl-alpha-D-glucosaminyl-diphospho-ditrans,octacis-undecaprenol + UDP-N-acetyl-D-mannosamine => N-Acetyl-beta-D-mannosaminyl-(1->4)-N-acetyl-alpha-D-glucosaminyl-diphospho-ditrans,octacis-undecaprenol. UDP-N-acetyl-D-mannosamine + N-Acetyl-alpha-D-glucosaminyl-diphospho-ditrans,octacis-undecaprenol <=> N-Acetyl-beta-D-mannosaminyl-(1->4)-N-acetyl-alpha-D-glucosaminyl-diphospho-ditrans,octacis-undecaprenol + UDP (R06129, EC 2.4.1.187). Catalysed by N-acetylglucosaminyldiphosphoundecaprenol N-acetyl-beta-D-mannosaminyltransferase: tarA (QQM35_04875).
* N-Acetyl-beta-D-mannosaminyl-(1->4)-N-acetyl-alpha-D-glucosaminyl-diphospho-ditrans,octacis-undecaprenol + CDP-glycerol => 4-O-[(2R)-1-Glycerophospho]-N-acetyl-beta-D-mannosaminyl-(1->4)-N-acetyl-alpha-D-glucosaminyl-diphospho-ditrans,octacis-undecaprenol. CDP-glycerol + N-Acetyl-beta-D-mannosaminyl-(1->4)-N-acetyl-alpha-D-glucosaminyl-diphospho-ditrans,octacis-undecaprenol <=> CMP + 4-O-[(2R)-1-Glycerophospho]-N-acetyl-beta-D-mannosaminyl-(1->4)-N-acetyl-alpha-D-glucosaminyl-diphospho-ditrans,octacis-undecaprenol (R12860, EC 2.7.8.44). Catalysed by teichoic acid glycerol-phosphate primase: tarB (QQM35_04890).
* UDP-N-acetyl-alpha-D-glucosamine => UDP-2-acetamido-4-dehydro-2,6-dideoxyglucose. UDP-N-acetyl-alpha-D-glucosamine <=> UDP-2-acetamido-4-dehydro-2,6-dideoxyglucose + H2O (R10266, EC 4.2.1.135). Catalysed by UDP-N-acetylglucosamine 4,6-dehydratase: QQM35_04355.
* Phosphatidylglycerol + Glc2-DAG => GroP-Glc2DAG. Phosphatidylglycerol + Glc2-DAG <=> 1,2-Diacyl-sn-glycerol + GroP-Glc2DAG (R12900, EC 2.7.8.20). Catalysed by lipoteichoic acid synthase: ltaS (QQM35_05250).
* Phosphatidylglycerol + GroP-Glc2DAG => Polyglycerolphosphate lipoteichoic acid. n Phosphatidylglycerol + GroP-Glc2DAG <=> n 1,2-Diacyl-sn-glycerol + Polyglycerolphosphate lipoteichoic acid (R12901). Catalysed by lipoteichoic acid synthase: ltaS.
* Phosphatidylglycerol + GroP-Gal-Glc-DAG => Polyglycerolphosphate lipoteichoic acid. n Phosphatidylglycerol + GroP-Gal-Glc-DAG <=> n 1,2-Diacyl-sn-glycerol + Polyglycerolphosphate lipoteichoic acid (R12813). Catalysed by lipoteichoic acid synthase: ltaS.
